EMBL GEMs Halanaerobium salsuginis ATCC 51327: genome-scale metabolic model of Halanaerobium salsuginis ATCC 51327
Built automatically with CarveMe from the RefSeq genome (Machado et al. 2018, PMID 30192979).

The model has 1447 reactions, 1076 metabolites and 687 genes. Metabolites by compartment: cytosol 754, extracellular space 170, periplasm 152.
The model file names no subsystems; reactions are grouped by the subsystem or pathway that their identifiers have in BiGG, VMH, KEGG or MetaCyc, so a group may be only a fragment of its pathway.

Subsystems (reactions, genes):
- Exchange and demand reactions: 171, 0
- Glycerophospholipid metabolism: 118, 14
- Alternate Carbon Metabolism: 103, 113
- Cell Envelope Biosynthesis: 99, 30
- Transport, Inner Membrane: 94, 56
- Transport: 89, 127
- Nucleotide Salvage Pathway: 85, 45
- Cofactor and Prosthetic Group Biosynthesis: 83, 52
- Transport, Outer Membrane Porin: 59, 2
- Lipopolysaccharide Biosynthesis / Recycling: 50, 22
- Transport, extracellular: 44, 31
- Membrane Lipid Metabolism: 26, 9
- Purine and Pyrimidine Biosynthesis: 24, 26
- Reactions with no subsystem: 20, 18
- Tyrosine, Tryptophan, and Phenylalanine Metabolism: 19, 24
- Inorganic Ion Transport and Metabolism: 19, 12
- Glycolysis / Gluconeogenesis: 18, 25
- Arginine and proline metabolism: 14, 13
- Valine, leucine, and isoleucine metabolism: 14, 11
- Carbohydrates and related molecules: 14, 10
- Methionine Metabolism: 13, 10
- Pyruvate metabolism: 12, 11
- Threonine and Lysine Metabolism: 12, 15
- Histidine metabolism: 10, 13
- Pentose phosphate pathway: 10, 13
- Glycine and Serine Metabolism: 9, 11
- Cysteine Metabolism: 8, 6
- Nitrogen metabolism: 8, 5
- Folate Metabolism: 8, 5
- Citric Acid Cycle: 7, 7
- Amino Acid Metabolism: 6, 2
- Methylglyoxal Metabolism: 6, 10
- Oxidative Phosphorylation: 6, 8
- Vitamins and Cofactor Biosynthesis: 6, 4
- Amino acids and related molecules: 6, 4
- Transport, Outer Membrane: 6, 2
- Nucleotides and nucleic acids: 5, 2
- Alanine and Aspartate Metabolism: 5, 9
- Energy Metabolism: 5, 7
- NAD Metabolism: 5, 6
- 4 hydroxyphenylacetate catabolism: 4, 3
- Lipids: 4, 1
- Murein Recycling: 4, 2
- Lysine biosynthesis: 4, 3
- Pyrimidine metabolism: 4, 4
- Fatty acid activation: 4, 2
- Galactose metabolism: 4, 3
- Xylan Metabolism: 4, 3
- Anaplerotic Reactions: 4, 3
- Glycolysis: 3, 2
- Tyrosine metabolism: 3, 2
- Fatty Acid Degradation: 3, 3
- Nucleotide Metabolism: 3, 3
- Starch and sucrose metabolism: 3, 5
- Cellulose Metabolism: 3, 1
- Pyrimidine catabolism: 3, 3
- Membrane bioenergetics: 3, 2
- Glyoxylate Metabolism: 3, 3
- Glycine, serine, alanine, and threonine metabolism: 3, 2
- Mannan Metabolism: 3, 1
- Murein Biosynthesis: 3, 2
- PHAs Metabolism: 2, 0
- Propanoate metabolism: 2, 2
- Nucleotides: 2, 1
- Glycerolipid metabolism: 2, 4
- Sulfur metabolism: 2, 0
- ATP-driven transport: 2, 6
- Aromatic Compound degradation: 2, 0
- Riboflavin metabolism: 2, 2
- Polyprenyl Metabolism: 2, 1
- Fatty Acid Metabolism: 2, 0
- Fructose and mannose metabolism: 2, 2
- Putative Transporters: 2, 0
- Glutamate metabolism: 2, 3
- Glucan Metabolism: 2, 2
- Central Metabolism: 2, 2
- Biomass and maintenance functions: 2, 3
- Pyruvate Met: 1, 1
- IMP Biosynthesis: 1, 2
- Purine metabolism: 1, 0
- Alternate Carbon and Nitrogen source, Amines and Polyamines Metabolism: 1, 0
- Other Amino Acid Metabolism: 1, 1
- Phosphate and sulfur: 1, 0
- Glyoxylate and dicarboxylate metabolism: 1, 0
- Calvin cycle/Pentose phosphate pathway: 1, 1
- Glutathione metabolism: 1, 1
- Nitrite metabolism: 1, 1
- Butanoate metabolism: 1, 1
- Citrate cycle (TCA cycle): 1, 1
- Channel-type facilitator: 1, 1
- Laminarine Metabolism: 1, 2
- Nitrate Reduction Pathway: 1, 0
- TCA cycle: 1, 2
- Starch metabolism: 1, 1
- Vitamin B6 metabolism: 1, 1
- Raffinose Metabolism: 1, 1
- Alternate Carbon source: 1, 1
- Secondary transporters: 1, 0
- SUCC transport: 1, 1
- Lipopolysaccharide biosynthesis: 1, 0
- Cofactor and Prosthetic Group Metabolism: 1, 2
- Thiamine metabolism: 1, 0
- Tryptophan metabolism: 1, 2
- Aminosugar metabolism: 1, 1

Biomass reaction Biomass reaction: 0.000215957 10-Formyltetrahydrofolate + 0.497466 L-Alanine + 0.000215957 S-Adenosyl-L-methionine + 0.286451 L-Arginine + 0.233442 L-Asparagine + 0.233442 L-Aspartate + 52.4155 ATP + 0.00504062 Calcium + 0.00504062 Chloride + 0.000557809 Coenzyme A + 9.68419e-05 Co2+ + 0.129292 CTP + 0.000686609 Cu2+ + 0.0886878 L-Cysteine + 0.0253397 DATP + 0.0261638 DCTP + 0.0261638 DGTP + 0.0253397 DTTP + 0.000215957 Flavin adenine dinucleotide oxidized + 0.00650293 Fe2+ + 0.00756142 Fe3+ + 0.254849 L-Glutamine + 0.254849 L-Glutamate + 0.59329 Glycine + 0.208303 GTP + 47.0666 H2O + 0.0917461 L-Histidine + 0.281354 L-Isoleucine + 0.189029 Potassium + 0.436303 L-Leucine + 0.332324 L-Lysine + 0.148832 L-Methionine + 0.00840103 Magnesium + 0.000215957 5,10-Methylenetetrahydrofolate + 0.000669178 Mn2+ + 9.68419e-05 Menaquinol 8 + 0.00177318 Nicotinamide adenine dinucleotide + 0.000432883 Nicotinamide adenine dinucleotide phosphate + 0.179414 L-Phenylalanine + 0.214074 L-Proline + 0.000215957 Pyridoxal 5'-phosphate + 0.000215957 Riboflavin + 0.208977 L-Serine + 0.004201 Sulfate + 0.000215957 5,6,7,8-Tetrahydrofolate + 0.000215957 Thiamine diphosphate + 0.245675 L-Threonine + 0.0550478 L-Tryptophan + 0.133541 L-Tyrosine + 0.0968419 Undecaprenyl-diphospho-N-acetylmuramoyl-(N-acetylglucosamine)-L-ala-D-glu-meso-2,6-diaminopimeloyl-D-ala-D-ala + 0.139553 UTP + 0.409798 L-Valine + 0.000330231 Zinc => 52.2462 ADP + 52.2462 H+ + 52.242 Phosphate + 0.749462 Diphosphate